Minicystis-rosea (paromita98/RECONSTRUCTION-OF-GENOME-SCALE-METABOLIC-MODEL): NAD salvage pathway IV (from nicotinamide riboside)
Organism: Minicystis rosea
3 reactions.

1. ATP:nicotinamide-nucleotide adenylyltransferase (rxn00105_c0), EC 2.7.7.18
   ATP + Nicotinamide ribonucleotide <=> NAD + PPi  (cytosol)

2. ATP:beta-D-ribosylnicotinate 5-phosphotransferase (rxn02401_c0), EC 2.7.1.173
   ATP + Nicotinate D-ribonucleoside => H+ + ADP + Nicotinate ribonucleotide  (cytosol)

3. ATP:nicotinamide-nucleotide adenylyltransferase (rxn02155_c0), EC 2.7.7.18
   ATP + Nicotinate ribonucleotide <=> PPi + Deamido-NAD  (cytosol)